Carbohydrate-active enzymes of one genome, by CAZy family (locus or protein name [GenBank protein]).
Glycoside Hydrolases (GH) in 16 proteins; GlycosylTransferases (GT) in 32 proteins; Carbohydrate Esterases (CE) in 3 proteins; Carbohydrate-Binding Modules (CBM) in 4 proteins

GH3 (1): OKX01_11620 (NagZ) [UYY85961.1]
GH23 (2): OKX01_01960 [UYY87702.1]; OKX01_03355 [UYY87957.1]
GH23+CBM50+CBM50 (1): OKX01_15355 [UYY86662.1]
GH24 (2): OKX01_06920 [UYY88613.1]; OKX01_04255 [UYY88125.1]
GH31 (1): OKX01_03755 [UYY88033.1]
GH73 (1): OKX01_06045 (FlgJ) [UYY88448.1]
GH88 (1): OKX01_08015 [UYY88816.1]
GH102 (1): OKX01_01300 [UYY87577.1]
GH103 (1): OKX01_11740 (MltB) [UYY85984.1]
GHnc (4): OKX01_09430 [UYY89085.1]; OKX01_13795 [UYY86370.1]; OKX01_16445 [UYY86874.1]; OKX01_09955 (MltG) [UYY85648.1]
GT2 (8): OKX01_08640 (PgaC) [UYY88931.1]; OKX01_03045 [UYY87902.1]; OKX01_05575 [UYY88366.1]; OKX01_17225 [UYY87022.1]; OKX01_13605 [UYY86334.1]; OKX01_03530 [UYY87990.1]; OKX01_16650 [UYY86913.1]; OKX01_16645 [UYY86912.1]
GT4 (10): OKX01_05565 [UYY88364.1]; OKX01_17260 [UYY87029.1]; OKX01_02745 [UYY89107.1]; OKX01_02750 [UYY87846.1]; OKX01_17270 [UYY87031.1]; OKX01_17755 [UYY87123.1]; OKX01_17235 [UYY87024.1]; OKX01_05590 [UYY88369.1]; OKX01_17265 [UYY87030.1]; OKX01_05585 [UYY88368.1]
GT4+GT4 (1): OKX01_02755 [UYY87847.1]
GT9 (2): OKX01_05605 (fragment) [UYY88372.1]; OKX01_01095 (WaaC) [UYY87543.1]
GT19 (1): OKX01_10030 (LpxB) [UYY89162.1]
GT28 (1): OKX01_03670 (MurG) [UYY88017.1]
GT30 (1): OKX01_01100 [UYY87544.1]
GT51 (3): OKX01_10895 (PbpC) [UYY85828.1]; OKX01_18195 [UYY87208.1]; OKX01_15795 (MtgA) [UYY86748.1]
GT104 (1): OKX01_05025 (EarP) [UYY88265.1]
GT119 (2): OKX01_03665 (FtsW) [UYY88016.1]; OKX01_15960 (RodA) [UYY86778.1]
GT121 (1): OKX01_16660 [UYY86915.1]
GTnc (1): OKX01_16635 [UYY86910.1]
CE4 (1): OKX01_11440 (PuuE) [UYY85927.1]
CE4+GH153 (1): OKX01_08645 (PgaB) [UYY88932.1]
CE11 (1): OKX01_03700 (LpxC) [UYY88023.1]
CBM50 (3): OKX01_18615 [UYY87290.1]; OKX01_10475 [UYY85748.1]; OKX01_02445 (LysM) [UYY87788.1]

Together, these records describe Alcaligenes sp. SMD-FA.